MapMan bin: RNA processing > RNA modification > tRNA methylation > TRM9-TRM112 tRNA uridine-methyltransferase complex
Species: Magnolia biondii
Database: MapMan bin assignment (PLAZA 5.0)
Identifier: 16.5.7.4
Parent bin: RNA processing > RNA modification > tRNA methylation
Child terms with annotated genes: RNA processing > RNA modification > tRNA methylation > TRM9-TRM112 tRNA uridine-methyltransferase complex > component TRM9 (1); RNA processing > RNA modification > tRNA methylation > TRM9-TRM112 tRNA uridine-methyltransferase complex > component TRM112 (1)

RNA processing > RNA modification > tRNA methylation > TRM9-TRM112 tRNA uridine-methyltransferase complex > component TRM9 (1):
MBI02_g34268_MAGBIO

RNA processing > RNA modification > tRNA methylation > TRM9-TRM112 tRNA uridine-methyltransferase complex > component TRM112 (1):
MBI05_g37052_MAGBIO
